Pathway: Cyanoamino acid metabolism - Streptomyces aquilus
KEGG pathway saqu00460
Organism: Streptomyces aquilus (Prokaryotes > Bacteria > Actinomycetota > Streptomyces)
Projected from a reference pathway through KEGG orthologs, so not all of it need apply to this organism.
Class: Metabolism > Metabolism of other amino acids

Reactions:
  3-Cyano-L-alanine => gamma-Glutamyl-beta-cyanoalanine. 3-Cyano-L-alanine + L-Glutamate <=> gamma-Glutamyl-beta-cyanoalanine + H2O (R03970, EC 2.3.2.2). Catalysed by gamma-glutamyltranspeptidase / glutathione hydrolase: ggt (EJC51_37625), EJC51_37715.
  3-Aminopropiononitrile => gamma-Glutamyl-beta-aminopropiononitrile. 3-Aminopropiononitrile + L-Glutamate <=> gamma-Glutamyl-beta-aminopropiononitrile + H2O (R03971, EC 2.3.2.2). Catalysed by gamma-glutamyltranspeptidase / glutathione hydrolase: ggt, EJC51_37715.
  Dhurrin => (S)-4-Hydroxymandelonitrile. Dhurrin + H2O <=> (S)-4-Hydroxymandelonitrile + beta-D-Glucose (R10035, EC 3.2.1.21). Catalysed by beta-glucosidase: EJC51_09050, EJC51_15845, EJC51_20300, EJC51_33880, EJC51_34550, EJC51_36190; beta-glucosidase: EJC51_16635, EJC51_19300, EJC51_38580, EJC51_42830, EJC51_45730.
  Glycine <=> L-Serine. 5,10-Methylenetetrahydrofolate + Glycine + H2O <=> Tetrahydrofolate + L-Serine (R00945, EC 2.1.2.1). Catalysed by glycine hydroxymethyltransferase: EJC51_07150, EJC51_29995, EJC51_32830, EJC51_33490.
  Prunasin => Mandelonitrile. Prunasin + H2O <=> Mandelonitrile + D-Glucose (R02558, EC 3.2.1.21). Catalysed by beta-glucosidase: EJC51_09050, EJC51_15845, EJC51_20300, EJC51_33880, EJC51_34550, EJC51_36190; beta-glucosidase: EJC51_16635, EJC51_19300, EJC51_38580, EJC51_42830, EJC51_45730.
  Amygdalin => Prunasin. Prunasin + D-Glucose <=> Amygdalin + H2O (R02985, EC 3.2.1.21). Catalysed by beta-glucosidase: EJC51_09050, EJC51_15845, EJC51_20300, EJC51_33880, EJC51_34550, EJC51_36190; beta-glucosidase: EJC51_16635, EJC51_19300, EJC51_38580, EJC51_42830, EJC51_45730.
  Lotaustralin => (2R)-2-Hydroxy-2-methylbutanenitrile. Lotaustralin + H2O <=> (2R)-2-Hydroxy-2-methylbutanenitrile + beta-D-Glucose (R10039, EC 3.2.1.21). Catalysed by beta-glucosidase: EJC51_09050, EJC51_15845, EJC51_20300, EJC51_33880, EJC51_34550, EJC51_36190; beta-glucosidase: EJC51_16635, EJC51_19300, EJC51_38580, EJC51_42830, EJC51_45730.
  Linamarin => Acetone cyanohydrin. Linamarin + H2O <=> Acetone cyanohydrin + beta-D-Glucose (R10040, EC 3.2.1.21). Catalysed by beta-glucosidase: EJC51_09050, EJC51_15845, EJC51_20300, EJC51_33880, EJC51_34550, EJC51_36190; beta-glucosidase: EJC51_16635, EJC51_19300, EJC51_38580, EJC51_42830, EJC51_45730.
